Organism: Castanea mollissima
Source: PlantRegMap (part 1 of 2)

Genes with the motif in their promoter (3184):
augustus_masked-scaffold00053-abinit-gene-1.10, augustus_masked-scaffold00095-abinit-gene-1.9, augustus_masked-scaffold00099-abinit-gene-1.0, augustus_masked-scaffold00119-abinit-gene-1.8, augustus_masked-scaffold00214-abinit-gene-0.11, augustus_masked-scaffold00274-abinit-gene-0.2, augustus_masked-scaffold00362-abinit-gene-0.11, augustus_masked-scaffold00498-abinit-gene-0.0, augustus_masked-scaffold00593-abinit-gene-0.0, augustus_masked-scaffold00697-abinit-gene-0.3, augustus_masked-scaffold00740-abinit-gene-0.1, augustus_masked-scaffold00771-abinit-gene-0.10, augustus_masked-scaffold00774-abinit-gene-0.19, augustus_masked-scaffold00850-abinit-gene-0.0, augustus_masked-scaffold00855-abinit-gene-0.5, augustus_masked-scaffold00877-abinit-gene-0.3, augustus_masked-scaffold01123-abinit-gene-0.9, augustus_masked-scaffold01250-abinit-gene-0.10, augustus_masked-scaffold01277-abinit-gene-0.2, augustus_masked-scaffold01388-abinit-gene-0.3, augustus_masked-scaffold01817-abinit-gene-0.9, augustus_masked-scaffold01881-abinit-gene-0.8, augustus_masked-scaffold01899-abinit-gene-0.2, augustus_masked-scaffold01913-abinit-gene-0.0, augustus_masked-scaffold01968-abinit-gene-0.0,
augustus_masked-scaffold02412-abinit-gene-0.5, augustus_masked-scaffold02995-abinit-gene-0.4, augustus_masked-scaffold03095-abinit-gene-0.0, augustus_masked-scaffold03203-abinit-gene-0.0, augustus_masked-scaffold03365-abinit-gene-0.7, augustus_masked-scaffold03430-abinit-gene-0.1, augustus_masked-scaffold03517-abinit-gene-0.2, augustus_masked-scaffold03930-abinit-gene-0.2, augustus_masked-scaffold03952-abinit-gene-0.3, augustus_masked-scaffold03990-abinit-gene-0.7, augustus_masked-scaffold04381-abinit-gene-0.4, augustus_masked-scaffold04907-abinit-gene-0.3, augustus_masked-scaffold04931-abinit-gene-0.4, augustus_masked-scaffold05176-abinit-gene-0.1, augustus_masked-scaffold05358-abinit-gene-0.1, augustus_masked-scaffold05360-abinit-gene-0.4, augustus_masked-scaffold06534-abinit-gene-0.8, augustus_masked-scaffold07462-abinit-gene-0.3, augustus_masked-scaffold07539-abinit-gene-0.1, augustus_masked-scaffold08162-abinit-gene-0.1, augustus_masked-scaffold08273-abinit-gene-0.1, augustus_masked-scaffold08582-abinit-gene-0.0, augustus_masked-scaffold08635-abinit-gene-0.2, augustus_masked-scaffold09509-abinit-gene-0.4, augustus_masked-scaffold09633-abinit-gene-0.2,
augustus_masked-scaffold10153-abinit-gene-0.0, augustus_masked-scaffold10342-abinit-gene-0.1, augustus_masked-scaffold10953-abinit-gene-0.0, augustus_masked-scaffold10968-abinit-gene-0.1, augustus_masked-scaffold11108-abinit-gene-0.5, augustus_masked-scaffold11367-abinit-gene-0.3, augustus_masked-scaffold12473-abinit-gene-0.0, augustus_masked-scaffold12729-abinit-gene-0.4, augustus_masked-scaffold13157-abinit-gene-0.0, augustus_masked-scaffold14825-abinit-gene-0.0, augustus_masked-scaffold15100-abinit-gene-0.0, augustus_masked-scaffold16878-abinit-gene-0.0, augustus_masked-scaffold19447-abinit-gene-0.1, augustus_masked-scaffold21373-abinit-gene-0.0, augustus_masked-scaffold27886-abinit-gene-0.0, augustus_masked-scaffold27886-abinit-gene-0.1, augustus_masked-scaffold30608-abinit-gene-0.0, augustus_masked-scaffold30916-abinit-gene-0.0, augustus_masked-scaffold38766-abinit-gene-0.0, g1002, g10056, g10075, g10124, g10160, g10162,
g10176, g10178, g10202, g1022, g10238, g10336, g10466, g10498, g10502, g10523, g10538, g10657, g10666, g10829, g10918, g10940, g10952, g110, g11136, g11174, g11235, g11236, g11241, g11243, g11266,
g11281, g11377, g11413, g11428, g1143, g1145, g11457, g11475, g11495, g11503, g11509, g11511, g11524, g11564, g11565, g11573, g11583, g1167, g1169, g11713, g11739, g11761, g11803, g11843, g11902,
g11921, g11944, g11961, g11977, g11986, g12009, g12039, g12086, g12087, g12117, g12133, g12162, g12164, g12185, g12193, g122, g12213, g12215, g1222, g12228, g12229, g12268, g12277, g12283, g12331,
g12342, g12366, g12367, g12371, g12500, g12524, g12606, g12629, g12675, g12716, g12767, g12809, g12817, g12819, g12848, g12945, g12953, g12954, g12975, g13034, g1305, g13099, g13132, g13174, g13175,
g1324, g13279, g1328, g13286, g1330, g13312, g13341, g13383, g13419, g13432, g13435, g13456, g13524, g13527, g13625, g13645, g13646, g13652, g13695, g13728, g13736, g1375, g13777, g13827, g13905,
g13906, g13938, g13952, g13957, g13959, g13960, g13973, g14037, g14072, g14081, g14200, g14207, g14225, g14244, g14262, g14270, g14303, g14332, g14390, g14405, g14417, g1447, g14498, g14501, g14577,
g14579, g14747, g14748, g14773, g14783, g14788, g14789, g1483, g14979, g14982, g15012, g15029, g15061, g15062, g15078, g15090, g15150, g15183, g15219, g15229, g15232, g15254, g15255, g15256, g15276,
g15279, g15375, g15378, g15382, g15403, g1544, g15451, g15452, g15454, g15472, g15475, g15489, g15582, g15586, g15589, g15664, g15696, g15722, g15733, g15742, g15754, g15766, g15769, g15795, g15808,
g15837, g15840, g15889, g15890, g15949, g15983, g16075, g16082, g1610, g16105, g16112, g16118, g16153, g16196, g16197, g16212, g16226, g16280, g16286, g16308, g16371, g16376, g16435, g16460, g16473,
g16498, g16500, g16501, g16552, g1657, g16574, g16634, g16635, g16663, g16683, g16689, g16739, g16748, g16802, g16820, g16821, g16854, g16872, g16877, g16884, g16929, g16962, g16974, g17002, g17011,
g17013, g17093, g17118, g17159, g17185, g17186, g17194, g17195, g17204, g17267, g17275, g17293, g1730, g17329, g17330, g17331, g17334, g17341, g17344, g1735, g17353, g1736, g17383, g1739, g17392,
g17447, g17558, g1759, g17595, g17599, g17608, g17652, g17700, g17715, g17743, g17745, g17750, g178, g17814, g1784, g17871, g17921, g17951, g18045, g18120, g18121, g18153, g18169, g18211, g18234,
g18308, g18367, g18432, g18433, g18501, g18509, g18510, g18585, g18586, g18590, g18596, g18641, g18659, g18666, g18694, g18743, g18744, g18750, g18847, g18965, g18976, g19012, g19014, g19023, g19048,
g19049, g19078, g19079, g19080, g19197, g19198, g19207, g19208, g19281, g19282, g19305, g19314, g19315, g19360, g19433, g19592, g19595, g19609, g19637, g19734, g19770, g19810, g19822, g19856, g19860,
g1988, g19928, g19929, g19945, g19980, g20002, g20023, g20041, g20070, g20100, g2013, g20172, g20173, g20187, g20188, g20206, g20219, g20235, g20239, g20259, g20336, g20337, g20350, g20369, g20413,
g20415, g20440, g20441, g20501, g2056, g2057, g2059, g2061, g20618, g20634, g20656, g20729, g20742, g2079, g20810, g20837, g20866, g2088, g20882, g20883, g20911, g20936, g20964, g21015, g21024,
g21025, g21037, g21056, g21073, g21079, g21085, g21086, g2110, g2115, g21159, g21163, g21231, g21278, g21313, g21324, g21345, g21348, g21404, g21432, g21481, g21509, g21557, g21563, g21568, g21569,
g21645, g21680, g21719, g21724, g21726, g21727, g21773, g21774, g21791, g21793, g21839, g21842, g21856, g21857, g21878, g2189, g21948, g21949, g21963, g21964, g21985, g2199, g22090, g22099, g22101,
g22139, g22184, g22242, g22255, g22262, g22296, g22302, g22332, g22333, g22336, g22379, g22413, g22463, g22487, g22490, g22508, g22515, g2253, g22530, g22531, g22552, g22558, g22667, g22689, g22709,
g22736, g22799, g22802, g22935, g22959, g22960, g22986, g22987, g22990, g23011, g23059, g23073, g23095, g23160, g23161, g23162, g23175, g23202, g23238, g23249, g23254, g23260, g23270, g23347, g2337,
g2340, g23440, g2351, g23554, g23598, g23599, g23656, g23660, g23700, g23707, g23768, g2378, g23853, g23899, g23968, g23970, g24072, g24131, g24132, g24138, g24158, g24191, g24204, g24214, g24215,
g24273, g24319, g24327, g24337, g24363, g24468, g24475, g24481, g24508, g24518, g24519, g2454, g24589, g24597, g24618, g24714, g24715, g24738, g24754, g2476, g24764, g24765, g24774, g24893, g24899,
g2493, g2494, g24946, g24951, g24955, g24983, g24984, g24995, g25010, g25091, g25094, g25131, g25134, g25136, g25146, g25175, g25197, g25240, g25271, g25292, g25319, g2535, g25410, g25483, g25484,
g2551, g25543, g25574, g25575, g25662, g25669, g25681, g25720, g25734, g25783, g25789, g2582, g25911, g25912, g25937, g25968, g26045, g26078, g26102, g26145, g26146, g26217, g26227, g26228, g26268,
g26281, g26291, g26294, g26363, g26370, g26391, g26412, g26413, g26513, g26536, g26578, g26627, g26634, g26636, g26665, g26762, g26770, g26771, g26804, g26805, g26818, g26831, g26842, g26939, g26949,
g26959, g26969, g27017, g27060, g27112, g27139, g27166, g27230, g27240, g27272, g27273, g27412, g27413, g27422, g27500, g27518, g27528, g27563, g27606, g27610, g2770, g27725, g2773, g2774, g27825,
g27831, g27861, g27886, g27926, g27927, g27932, g27942, g27959, g27972, g27983, g27984, g28046, g28065, g28108, g28116, g2822, g28234, g28260, g28286, g28400, g28413, g28414, g28495, g28500, g2854,
g28549, g28553, g28628, g28637, g28656, g28658, g28682, g28732, g28743, g28744, g28777, g28778, g28802, g28859, g28879, g2889, g28895, g2891, g28971, g29195, g29279, g29303, g29312, g29325, g29340,
g29380, g29396, g29409, g29442, g29470, g29508, g29555, g29556, g29781, g29813, g29826, g29885, g2989, g29916, g29917, g29921, g2995, g30031, g30068, g30086, g30113, g30147, g30167, g30183, g30235,
g30285, g30286, g30287, g30324, g30346, g30368, g30370, g30381, g30404, g30409, g30542, g30558, g30565, g30615, g3063, g30656, g30774, g30790, g30838, g30847, g30859, g30878, g30882, g30913, g30976,
g31027, g31049, g31058, g31075, g31084, g31089, g3109, g31100, g31148, g31171, g3122, g3123, g3129, g31299, g31352, g3141, g31419, g31465, g31483, g31488, g31557, g31558, g31566, g31595, g31673,
g31692, g31706, g31707, g31716, g31766, g31950, g31996, g32034, g32068, g32070, g32073, g32123, g32168, g32225, g32247, g32300, g32303, g32332, g32350, g32351, g32368, g324, g32427, g32437, g32498,
g325, g32501, g32529, g32626, g32639, g32680, g32692, g32717, g32718, g32719, g32724, g3274, g32740, g32741, g32787, g32833, g32846, g32856, g32857, g32872, g32930, g32974, g32980, g33021, g33022,
g33066, g33076, g33086, g33091, g33092, g33150, g33151, g33160, g33183, g33189, g33220, g33241, g33248, g33260, g33280, g33293, g3331, g33357, g3337, g33435, g33458, g33481, g33487, g33514, g33516,
g33527, g33571, g33598, g33667, g33680, g33695, g33773, g33823, g33924, g33971, g34017, g3409, g34098, g34115, g34151, g34153, g34163, g34196, g34304, g34316, g34317, g34374, g34388, g34406, g34477,
g34545, g34570, g34573, g34583, g34718, g3472, g34896, g3493, g34946, g34947, g34949, g34974, g35051, g35052, g35082, g35160, g35162, g35169, g35204, g35205, g35246, g35277, g35287, g353, g35363,
g35371, g35390, g35394, g354, g35420, g35456, g35477, g35478, g35538, g35555, g35559, g35563, g35635, g35711, g35712, g35713, g35743, g35790, g35805, g35856, g35857, g35918, g35926, g35931, g35942,
g36008, g36014, g36016, g36110, g36141, g36217, g36246, g36256, g36284, g3634, g36414, g36500, g36537, g3654, g36566, g3657, g36615, g36630, g36644, g36645, g36652, g36678, g36685, g36700, g36703,
g36709, g36710, g36733, g3675, g36764, g36770, g36774, g36779, g3678, g36804, g36833, g36835, g36851, g3687, g36992, g36993, g36998, g37008, g37035, g37045, g37089, g37164, g37201, g37206, g37240,
g3725, g3729, g3730, g37301, g3731, g37311, g37335, g37383, g37393, g37418, g37453, g37463, g37475, g37476, g37504, g37610, g37612, g37632, g37635, g37636, g37699, g37708, g37722, g37734, g37739,
g37824, g37852, g37853, g37857, g37867, g37870, g37975, g3801, g38012, g38053, g38057, g38058, g38059, g38090, g38117, g38118, g3817, g38175, g38205, g38218, g38252, g38347, g38353, g38361, g38374,
g3839, g38423, g38431, g38451, g38524, g38577, g38587, g386, g38601, g38633, g38644, g38645, g38705, g38717, g3877, g3878, g38818, g3887, g38882, g38904, g38963, g38967, g38986, g38991, g39030,
g39031, g39033, g39051, g3906, g39099, g39100, g39141, g39142, g39190, g39206, g39219, g39269, g39270, g39294, g39299, g39460, g39468, g39475, g39540, g39542, g39546, g39596, g39648, g39673, g39696,
g3971, g3972, g39761, g39777, g39786, g39794, g39799, g39808, g39838, g39848, g39905, g39945, g39963, g39999, g40033, g40066, g40090, g40091, g40148, g40173, g40181, g40244, g40315, g40321, g40338,
g40339, g40345, g40421, g40449, g40461, g40502, g40524, g40572, g40607, g40625, g40657, g40673, g4069, g4070, g40746, g40751, g40757, g40794, g40808, g40833, g40841, g40861, g4088, g40904, g40912,
g40922, g40924, g41005, g41056, g41086, g41124, g4116, g41178, g41179, g41208, g4121, g41325, g41334, g41359, g41362, g41371, g41394, g41395, g414, g41427, g41586, g41587, g41597, g41598, g41600,
g41614, g4175, g41750, g41751, g41781, g41810, g41885, g41905, g41916, g41933, g41969, g41989, g42011, g42044, g42049, g4206, g42066, g4211, g42113, g42114, g42168, g42307, g42326, g42330, g4242,
g42426, g42446, g42485, g425, g4254, g42579, g4260, g4266, g428, g42833, g42852, g4289, g42891, g42892, g42899, g43001, g43029, g43035, g43062, g43085, g43110, g43175, g43293, g43295, g43347,
g43386, g43392, g43414, g43461, g43503, g43507, g43530, g43541, g43567, g43633, g43667, g43690, g43691, g43693, g43733, g43740, g43783, g43794, g43806, g43833, g43835, g43842, g43874, g43990, g44016,
g44068, g44083, g44106, g44118, g44119, g44130, g44146, g44172, g44183, g4420, g44250, g44291, g44306, g44317, g44343, g44393, g44400, g44414, g44478, g44513, g44524, g44571, g44615, g44619, g44635,
g44636, g44650, g44654, g44683, g44719, g44782, g44865, g44866, g44893, g44898, g44920, g44935, g45057, g45144, g45167, g45224, g45239, g45251, g45253, g45298, g45307, g4531, g45361, g45375, g45400,
g45401, g45421, g4549, g4550, g45516, g45550, g45576, g45584, g45611, g45617, g45645, g4571, g45723, g45736, g45749, g4575, g45750, g45753, g4576, g45768, g4577, g4582, g45827, g4583, g45859,
g45865, g45867, g45901, g45905, g45911, g45912, g45977, g45980, g45999, g46041, g46151, g46163, g46181, g4620, g46242, g463, g46340, g46357, g46371, g46374, g46388, g46398, g46457, g46459, g46482,
g46502, g46534, g4655, g46615, g46618, g46620, g46648, g46674, g46733, g46758, g4676, g46819, g4685, g46896, g46899, g46980, g46991, g47028, g47143, g47148, g47150, g47183, g47208, g47217, g47218,
g4723, g47258, g47401, g47403, g47407, g47408, g47440, g47441, g47445, g4746, g47520, g47571, g47597, g47623, g47643, g47797, g47818, g47829, g47837, g47838, g47920, g47970, g47973, g48032, g48061,
g48094, g48095, g48129, g48182, g48192, g48200, g48201, g48257, g48260, g48274, g48328, g48361, g48363, g48377, g48387, g48398, g48402, g48403, g48414, g48470, g48550, g48589, g48609, g48616, g48664,
g4871, g48741, g48758, g48841, g48860, g48927, g4899, g48999, g49000, g49008, g49010, g49024, g49049, g49076, g49096, g49133, g49261, g49269, g49290, g49330, g49347, g49372, g49408, g49446, g49457,
g49458, g49466, g49483, g49491, g49505, g49568, g49569, g49572, g49591, g49617, g49623, g49644, g4970, g49723, g49773, g49774, g49794, g49820, g49846, g49874, g49876, g49895, g49927, g49929, g49940,
g49968, g49977, g50014, g50034, g5010, g50148, g50183, g50184, g50190, g5024, g5025, g50265, g50272, g50273, g50302, g50316, g50374, g50446, g50539, g50553, g50639, g50676, g5068, g5069, g50713,
g50752, g50762, g50763, g5081, g50815, g50827, g5083, g50838, g50839, g50901, g5094, g50990, g51057, g51064, g51139, g51146, g51155, g51202, g51222, g51318, g51339, g51408, g51438, g51447, g51465,
g51556, g5162, g51626, g51653, g51666, g51698, g51720, g51765, g51820, g51869, g51882, g51906, g5191, g51925, g51926, g51940, g51972, g52052, g52155, g52172, g52173, g52198, g52203, g52215, g52217,
g52247, g52288, g52291, g52346, g5235, g52359, g5236, g52366, g52402, g52430, g52433, g52455, g52456, g52457, g52468, g52477, g52505, g52514, g52524, g5255, g52570, g5258, g52595, g526, g52608,
g52624, g52638, g52675, g52704, g52734, g52784, g52924, g52926, g52938, g53068, g53074, g53152, g53201, g53202, g53212, g53316, g53355, g53373, g53382, g53421, g53491, g53537, g5354, g53540, g53557,
g53566, g53575, g5361, g53627, g53664, g53715, g53719, g53720, g53722, g53755, g53867, g53868, g53872, g53947, g53990, g540, g54010, g54066, g54075, g54097, g54118, g54147, g54294, g54304, g54305,
g54315, g54318, g54322, g54339, g5436, g54375, g54379, g54380, g54388, g54408, g54456, g54460, g54482, g54542, g54552, g54574, g54584, g54609, g54651, g54682, g5469, g54720, g54756, g54820, g54900,
g54908, g54958, g54964, g55004, g5502, g55021, g55023, g55043, g55045, g55154, g55244, g55295, g55308, g55341, g55363, g55366, g5537, g55387, g55388, g55396, g55397, g55402, g55403, g55459, g55461,
g55489, g55507, g55550, g55551, g556, g55667, g55669, g55717, g5573, g55764, g55765, g55791, g55824, g55866, g55867, g55935, g5597, g56032, g56077, g56136, g56196, g5620, g56209, g56257, g56323,
g56375, g56426, g56437, g56438, g56448, g56453, g56464, g56486, g56541, g56568, g56650, g56692, g56719, g56727, g56728, g56742, g56743, g56757, g56768, g56806, g56902, g56903, g56910, g56966, g56969,
g56975, g57038, g57039, g57098, g57142, g57153, g5716, g57194, g57218, g5726, g57298, g57319, g5732, g57328, g57378, g57404, g57437, g57438, g57450, g57454, g57455, g57459, g57461, g5749, g57519

Regulon: augustus_masked-scaffold05207-abinit-gene-0.0 targets
